Organism: Sebaldella termitidis ATCC 33386. Proteins placed by automatic annotation (unreviewed entries).

Other members. Genes: Sterm_3658 (D1ARK6)

Pathway: sucrose metabolism (glycan biosynthesis) in Sebaldella termitidis ATCC 33386.
